Path2Models BMID000000140230: Cysteine and methionine metabolism
Organism: Candida dubliniensis (strain CD36 / ATCC MYA-646 / CBS 7987 / NCPF 3949 / NRRL Y-17841)
41 reactions and 29 genes.
The model assigns no subsystems; reactions are grouped by the KEGG pathway of their KEGG reaction, so a group may be only a fragment of its pathway. Arrows are two-way because the pipeline did not curate directions.

reaction | equation | compartment | EC | gene rule | PMID
L-serine hydro-lyase (adding homocysteine; L-cystathionine-forming) | H2O + L-cystathionine dizwitterion <=> homocysteine zwitterion + L-serine | intracellular | 4.2.1.22 | CYS4 [CD36_01710] | -
L-cystathionine L-homocysteine-lyase (deaminating; pyruvate-forming) | H2O + L-cystathionine dizwitterion <=> homocysteine zwitterion + NH4(+) + pyruvate | intracellular | 4.4.1.8 | CD36_15360 | -
5-Methyltetrahydropteroyltri-L-glutamate:L-homocysteine S-methyltransferase | homocysteine zwitterion + 5-methyltetrahydropteroyltri-L-glutamate(4-) <=> tetrahydropteroyltri-L-glutamate(4-) + L-methionine zwitterion | intracellular | 2.1.1.14 | MET6 [CD36_26580] or SAM4 [CD36_07920] | -
R07396 | 4-methylthio-2-oxobutanoate + L-glutamate <=> 2-oxoglutarate + L-methionine zwitterion | intracellular | 2.6.1.2, 2.6.1.42, 2.6.1.5, 2.6.1.57, 2.6.1.6, 2.6.1.73 | ARO8 [CD36_15310] | -
L-cysteate:2-oxoglutarate aminotransferase | 2-oxoglutarate + L-cysteate(1-) <=> 3-sulfonatopyruvate(2-) + L-glutamate | intracellular | 2.6.1.1 | AAT1 [CD36_19740] or AAT21 [CD36_33240] or AAT22 [CD36_41200] | -
3-sulfino-L-alanine:2-oxoglutarate aminotransferase | 2-oxoglutarate + 3-sulfino-L-alanine <=> 3-sulfinyl-pyruvate + L-glutamate | intracellular | 2.6.1.-, 2.6.1.1 | AAT1 [CD36_19740] or AAT21 [CD36_33240] or AAT22 [CD36_41200] | -
L-Cysteine:2-oxoglutarate aminotransferase | 2-oxoglutarate + L-cysteine zwitterion <=> 3-mercaptopyruvate + L-glutamate | intracellular | 2.6.1.1, 2.6.1.3 | AAT1 [CD36_19740] or AAT21 [CD36_33240] or AAT22 [CD36_41200] | -
3-Mercaptopyruvate:cyanide sulfurtransferase | pyruvate + trioxidosulfanidosulfate(1-) <=> 3-mercaptopyruvate + HSO(3)(-) | intracellular | 2.8.1.2 | CD36_24030 | -
L-cysteine:2-oxoglutarate aminotransferase | 2-oxoglutarate + L-cysteine zwitterion <=> 3-mercaptopyruvate + glutamate(1-) | intracellular | 2.6.1.1 | AAT1 [CD36_19740] or AAT21 [CD36_33240] or AAT22 [CD36_41200] | -
O-acetyl-L-homoserine acetate-lyase (L-homocysteine forming) | H(+) + thioredoxin + trioxidosulfanidosulfate(1-) + O-acetyl-L-homoserine zwitterion <=> homocysteine zwitterion + thioredoxin disulfide + acetate + HSO(3)(-) | intracellular | 2.5.1.49 | STR2 [CD36_03500] | -
O3-acetyl-L-serine:hydrogen-sulfide 2-amino-2-carboxyethyltransferase | acetate + L-cysteine zwitterion <=> O-acetyl-L-serine zwitterion + hydrogen sulfide | intracellular | 2.5.1.47, 2.5.1.49, 2.5.1.65, 4.2.99.8 | CD36_63080 or CD36_73880 | -
O4-succinyl-L-homoserine:hydrogen sulfide S-(3-amino-3-carboxypropyl)transferase | O-succinyl-L-homoserinate(1-) + hydrogen sulfide <=> homocysteine zwitterion + succinate(2-) | intracellular | 2.5.1.-, 2.5.1.48, 4.2.99.9 | STR2 [CD36_03500] | -
S-Adenosyl-L-homocysteine hydrolase | S-adenosyl-L-homocysteine + H2O <=> homocysteine zwitterion + adenosine | intracellular | 3.3.1.1 | SAH1 [CD36_53940] | -
S-Adenosyl-L-methionine:L-homocysteine S-methyltransferase | H(+) + S-adenosyl-L-homocysteine + L-methionine zwitterion <=> homocysteine zwitterion + S-adenosyl-L-methionine | intracellular | 2.1.1.-, 2.1.1.10 | SAM4 [CD36_07920] or MET6 [CD36_26580] | -
S-adenosyl-L-methionine carboxy-lyase [(5-deoxy-5-adenosyl)(3-aminopropyl)methylsulfonium-forming] | H(+) + S-adenosyl-L-methionine <=> CO(2) + S-adenosylmethioninaminium | intracellular | 4.1.1.50 | SPE2 [CD36_50700] | -
S-adenosylmethioninamine:putrescine 3-aminopropyltransferase | H(+) + spermidine(3+) + 5'-S-methyl-5'-thioadenosine <=> putrescine + S-adenosylmethioninaminium | intracellular | 2.5.1.16 | SPE3 [CD36_21250] | -
S-adenosylmethioninamine:spermidine 3-aminopropyltransferase | H(+) + 5'-S-methyl-5'-thioadenosine + spermine(4+) <=> spermidine(3+) + S-adenosylmethioninaminium | intracellular | 2.5.1.16, 2.5.1.22 | SPE3 [CD36_21250] | -
ATP:L-methionine S-adenosyltransferase | H2O + ATP + L-methionine zwitterion <=> diphosphate(3-) + S-adenosyl-L-methionine + phosphate | intracellular | 2.5.1.6 | SAM2 [CD36_10740] | -
5-Methyltetrahydrofolate:L-homocysteine S-methyltransferase | L-methionine zwitterion + (6S)-5,6,7,8-tetrahydrofolate <=> homocysteine zwitterion + 5-methyltetrahydrofolate(2-) | intracellular | 2.1.1.13, 2.1.1.14 | SAM4 [CD36_07920] or MET6 [CD36_26580] | -
Trimethylaminoacetate:L-homosysteine S-methyltransferase | homocysteine zwitterion + betaine <=> N,N-dimethylglycine zwitterion + L-methionine zwitterion | intracellular | 2.1.1.5 | SAM4 [CD36_07920] or MET6 [CD36_26580] | -
L-methionine:oxidized-thioredoxin S-oxidoreductase | thioredoxin + L-methionine S-oxide <=> thioredoxin disulfide + H2O + L-methionine zwitterion | intracellular | 1.8.4.13, 1.8.4.14, 1.8.4.5 | CD36_63330 | -
L-Methionine:oxygen oxidoreductase (deaminating) | H2O + dioxygen + L-methionine zwitterion <=> NH4(+) + hydrogen peroxide + 4-methylthio-2-oxobutanoate | intracellular | 1.4.3.2 | ARO8 [CD36_15310] | -
1,2-dihydroxy-5-(methylthio)pent-1-en-3-one:oxygen oxidoreductase (formate-forming) | H(+) + 4-methylthio-2-oxobutanoate + formate <=> dioxygen + 1,2-dihydroxy-3-keto-5-methylthiopentene | intracellular | 1.13.11.54 | CD36_10410 | -
1,2-dihydroxy-5-(methylthio)pent-1-en-3-one:oxygen oxidoreductase (formate- and CO-forming) | H(+) + dioxygen + 1,2-dihydroxy-3-keto-5-methylthiopentene <=> H(+) + 3-(methylthio)propionate + carbon monoxide(1+) + formate | intracellular | 1.13.11.53 | CD36_10410 | -
2-hydroxy-5-(methylthio)-3-oxopent-1-enyl phosphate phosphohydrolase | H2O + 5-(methylsulfanyl)-2,3-dioxopentyl phosphate(2-) <=> H(+) + 1,2-dihydroxy-3-keto-5-methylthiopentene + phosphate | intracellular | 3.1.3.77, 3.1.3.87 | CD36_16690 | -
L-Cysteine:oxygen oxidoreductase | H(+) + 3-sulfino-L-alanine <=> dioxygen + L-cysteine zwitterion | intracellular | 1.13.11.20 | CDG1 [CD36_34565] | -
L-cystathionine cysteine-lyase (deaminating; 2-oxobutanoate-forming) | H2O + L-cystathionine dizwitterion <=> NH4(+) + 2-oxobutanoate + L-cysteine zwitterion | intracellular | 4.4.1.1 | CYS3 [CD36_33930] | -
O-Succinyl-L-homoserine succinate-lyase (deaminating; 2-oxobutanoate-forming) | H(+) + H2O + O-succinyl-L-homoserinate(1-) <=> 2 H(+) + NH4(+) + 2-oxobutanoate + succinate(2-) | intracellular | 2.5.1.48, 4.2.99.9 | STR2 [CD36_03500] | -
L-Cystine L-Cysteine-lyase (deaminating) | H2O + L-cystine zwitterion <=> NH4(+) + pyruvate + 3-disulfanyl-L-alanine zwitterion | intracellular | 4.4.1.1, 4.4.1.8 | CD36_15360 or CYS3 [CD36_33930] | -
L-Cysteine hydrogen-sulfide-lyase (deaminating; pyruvate-forming) | H2O + L-cysteine zwitterion <=> H(+) + NH4(+) + pyruvate + hydrogen sulfide | intracellular | 4.1.99.1, 4.4.1.1, 4.4.1.8 | CD36_15360 or CYS3 [CD36_33930] | -
O-acetyl-L-homoserine:hydrogen sulfide S-(3-amino-3-carboxypropyl)transferase | O-acetyl-L-homoserine zwitterion + hydrogen sulfide <=> homocysteine zwitterion + acetate | intracellular | 2.5.1.49, 4.2.99.10, 4.2.99.8 | STR2 [CD36_03500] | -
O-Acetyl-L-homoserine succinate-lyase (adding cysteine) | H(+) + acetate + L-cystathionine dizwitterion <=> L-cysteine zwitterion + O-acetyl-L-homoserine zwitterion | intracellular | 2.5.1.48, 2.5.1.49, 4.2.99.9 | STR2 [CD36_03500] | -
Acetyl-CoA:L-homoserine O-acetyltransferase | CoA + O-acetyl-L-homoserine zwitterion <=> acetyl-CoA(4-) + L-homoserine zwitterion | intracellular | 2.3.1.31 | CD36_10900 or MET2 [CD36_27110] | -
L-Homoserine:NAD+ oxidoreductase | H(+) + NADH(2-) + L-aspartate 4-semialdehyde <=> L-homoserine zwitterion + NAD(+) | intracellular | 1.1.1.3 | HOM6 [CD36_02440] | -
L-homoserine:NADP+ oxidoreductase | H(+) + L-aspartate 4-semialdehyde + NADPH <=> L-homoserine zwitterion + NADP(+) | intracellular | 1.1.1.3 | HOM6 [CD36_02440] | -
L-Aspartate-4-semialdehyde:NADP+ oxidoreductase (phosphorylating) | H(+) + 4-phosphonato-L-aspartic acid(2-) + NADPH <=> L-aspartate 4-semialdehyde + NADP(+) + phosphate | intracellular | 1.2.1.11 | HOM2 [CD36_17220] | -
O-Succinyl-L-homoserine succinate-lyase (adding cysteine) | H(+) + succinate(2-) + L-cystathionine dizwitterion <=> L-cysteine zwitterion + O-succinyl-L-homoserinate(1-) | intracellular | 2.5.1.48, 4.2.99.9 | STR2 [CD36_03500] | -
ATP:L-aspartate 4-phosphotransferase | ATP + L-aspartate(1-) <=> 4-phosphonato-L-aspartic acid(2-) + ADP | intracellular | 2.7.2.4 | HOM3 [CD36_45140] | -
S-methyl-5-thio-D-ribulose-1-phosphate hydro-lyase | H2O + 5-(methylsulfanyl)-2,3-dioxopentyl phosphate(2-) <=> S-methyl-5-thio-D-ribulose 1-phosphate(2-) | intracellular | 4.2.1.109 | CD36_52610 | -
5-Methylthio-5-deoxy-D-ribose-1-phosphate ketol-isomerase | S-methyl-5-thio-alpha-D-ribose 1-phosphate(2-) <=> S-methyl-5-thio-D-ribulose 1-phosphate(2-) | intracellular | 5.3.1.23 | CD36_16050 | -
S-methyl-5'-thioadenosine:phosphate S-methyl-5-thio-alpha-D-ribosyl-transferase | adenine + S-methyl-5-thio-alpha-D-ribose 1-phosphate(2-) <=> 5'-S-methyl-5'-thioadenosine + phosphate | intracellular | 2.4.2.28 | MEU1 [CD36_83770] | -

Genes: CYS4, CYS3, HOM3, HOM2, HOM6, ARO8, CD36_10410, CD36_52610, CD36_16050, MEU1, SPE3, SPE2, CD36_63330, CD36_15360, MET6, SAM4, SAM2, SAH1, STR2, CD36_16690, CD36_63080, CD36_73880, AAT1, AAT21, AAT22, CDG1, CD36_24030, CD36_10900, MET2